Gut microbiome atlas model msp_0503: Drug metabolism - other enzymes
Organism: Coraliomargarita sp. CAG:312 (metagenomic species pangenome msp_0503)
15 reactions.
The model file names no subsystems; reactions are grouped by the subsystem or pathway that their identifiers have in BiGG, VMH, KEGG or MetaCyc, so a group may be only a fragment of its pathway.

1. 5'-deoxy-5-fluorouridine:phosphate deoxy-alpha-D-ribosyltransferase (rxn11750), EC 2.4.2.4
   Phosphate + H+ + Doxifluridine <=> 5-FU + 5-Deoxyribose-1-phosphate  (cytosol)

2. 5-fluorodeoxyuridine:phosphate deoxy-alpha-D-ribosyltransferase (rxn11758), EC 2.4.2.4
   deoxyribose-1-phosphate + 5-FU <=> Phosphate + H+ + Floxuridine  (cytosol)

3. 5-fluorouridine monophosphate:diphosphate (rxn11759), EC 2.4.2.10
   PRPP + 5-FU => PPi + 5-Fluorouridine monophosphate  (cytosol)

4. 5,6-dihydro-5-fluorouracil amidohydrolase (rxn11755), EC 3.5.2.2
   H2O + 5-Fluorodihydrouracil => H+ + 2-Fluoro-3-ureidopropionic acid  (cytosol)

5. 6-thioinosine 5'-monophosphate:diphosphate (rxn11765), EC 2.4.2.8
   PRPP + Mercaptopurine <=> PPi + 6-Thioinosine 5'-monophosphate  (cytosol)

6. 6-thioinosine 5'-monophosphate:NAD+ oxidoreductase (rxn11768), EC 1.1.1.205
   H2O + NAD + 6-Thioinosine 5'-monophosphate <=> NADH + H+ + 6-Thioxanthine 5'-monophosphate  (cytosol)

7. 6-methylthiopurine 5'-monophosphate ribonucleotide:diphosphate (rxn11766), EC 2.4.2.8
   PRPP + 6-Methylmercaptopurine => PPi + 6-Methylthioinosine-5'-monophosphate  (cytosol)

8. 6-thioguanosine monophosphate:diphosphate (rxn11773), EC 2.4.2.8
   PRPP + Thioguanine <=> PPi + 6-Thioguanosine monophosphate  (cytosol)

9. 6-thioxanthine 5'-monophosphate:L-glutamine amido-ligase (rxn11772), EC 6.3.5.2
   PPi + AMP + L-Glutamate + H+ + 6-Thioguanosine monophosphate => H2O + ATP + L-Glutamine + 6-Thioxanthine 5'-monophosphate  (cytosol)

10. SN38 glucuronide glucuronosohydrolase (rxn11788), EC 3.2.1.31
   H2O + SN-38G => Glucuronate + SN-38  (cytosol)

11. capecitabine hydrolase (rxn12023), EC 3.1.1.1
   H2O + Capecitabine => CO2 + 5'-Deoxy-5-fluorocytidine + 1-Pentanol  (cytosol)

12. rxn12024, EC 1.14.14.1
   O2 + Tegafur + Reduced flavoprotein => H2O + 5-FU + Oxidized flavoprotein + Succindialdehyde  (cytosol)

13. rxn12029, EC 1.14.14.1
   2 O2 + 2 Reduced flavoprotein + Irinotecan <=> 2 H2O + 2 Oxidized flavoprotein + NPC + Glutaral  (cytosol)

14. rxn12030, EC 3.1.1.1
   H2O + NPC => H+ + SN-38 + 4-Amino-1-piperidinecarboxylic acid  (cytosol)

15. rxn12028, EC 3.1.1.1
   H2O + Irinotecan => H+ + SN-38 + 1,4'-Bipiperidine-1'-carboxylic acid  (cytosol)